Organism: Tripterygium wilfordii
Source: MapMan bin assignment (PLAZA 5.0)

Genes assigned to this bin (8):
TWI09G1531, TWI36G0280, TWI38G0594, TWI38G0683, TWI38G0791, TWI38G1036, TWI75G1579, TWI79G0109

MapMan bin: Phytohormone action > auxin > conjugation and degradation > indole-3-acetic acid-amido synthetase
Identifier: 11.2.3.1
Parent bin: Phytohormone action > auxin > conjugation and degradation
